A KEGG organism pathway
Organism: Deinococcus aquaticus (Prokaryotes > Bacteria > Deinococcota > Deinococcus)
Derived from the reference map by orthology, which does not show that the pathway is active here.

Interactions and regulation (reference wiring, genes placed by orthology)
- Key: -> activation, -| inhibition, => induced expression, =| repressed expression, --- binding, -+- dissociation, ..> indirect effect, -/- lost interaction, ... state change.
- M8445_03545 [penP] -| beta-Lactam antibiotics
- beta-Lactam antibiotics -| M8445_10745 [mrcA]; M8445_13600 [mrdA]; M8445_09185 [ftsI]; M8445_15715 [oprM]

Genes
- M8445_12675: beta-N-acetylhexosaminidase [K01207; EC 3.2.1.52]
- M8445_03545: class A beta-lactamase-related serine hydrolase [K17836; EC 3.5.2.6]
- M8445_15715: TolC family protein [K18139]
- M8445_10745: transglycosylase domain-containing protein [K05366; EC 2.4.99.28, 3.4.16.4]
- M8445_13600: penicillin-binding transpeptidase domain-containing protein [K05515; EC 3.4.16.4]
- M8445_09185: penicillin-binding protein 2 [K03587; EC 3.4.16.4]

This pathway is beta-Lactam resistance - Deinococcus aquaticus.
KEGG pathway daqu01501
Class: Human Diseases > Drug resistance: antimicrobial
